Organism: Dictyostelium purpureum. Proteins placed by automatic annotation (unreviewed entries).

Sub-pathway: lanosterol from farnesyl diphosphate
Step 1 of 3: squalene synthase (EC 2.5.1.21). Genes: DICPUDRAFT_147378 (F0Z8C6)
  2 (2E,6E)-farnesyl diphosphate + NADH + H(+) = squalene + 2 diphosphate + NAD(+) [RHEA:32299]
  2 (2E,6E)-farnesyl diphosphate + NADPH + H(+) = squalene + 2 diphosphate + NADP(+) [RHEA:32295]
Step 2 of 3: squalene monooxygenase (EC 1.14.14.17). Genes: DICPUDRAFT_49927 (F0ZVY0)
  squalene + reduced [NADPH--hemoprotein reductase] + O2 = (S)-2,3-epoxysqualene + oxidized [NADPH--hemoprotein reductase] + H2O + H(+) [RHEA:25282]

Pathway: lanosterol biosynthesis (terpene metabolism) in Dictyostelium purpureum.
